EMBL GEMs Arthrobacter luteolus NBRC 107841: Nucleotide Metabolism
Organism: Arthrobacter luteolus NBRC 107841
3 reactions and 3 genes.
The model file names no subsystems; reactions are grouped by the subsystem or pathway that their identifiers have in BiGG, VMH, KEGG or MetaCyc, so a group may be only a fragment of its pathway.

1. Adenylate kinase (Inorganic triphosphate) (ADK2), EC 2.7.4.3
   AMP + Inorganic triphosphate <=> ADP + Diphosphate  (cytosol)
   Genes: WP_066295889.1

2. CTP synthase  NH3 (CTPS1), EC 6.3.4.2
   ATP + Ammonium + UTP => ADP + CTP + 2 H+ + Phosphate  (cytosol)
   Genes: WP_066301483.1

3. 5-Methylcytosine aminohydrolase (MCSNAH), EC 3.5.4.1
   H+ + H2O + 5-Methylcytosine <=> Ammonium + Thymine  (cytosol)
   Genes: WP_066299893.1

Genes: WP_066295889.1, WP_066301483.1, WP_066299893.1